Organism: Pelodiscus sinensis. Proteins placed by automatic annotation (unreviewed entries).

Member: phosphatidylinositol N-acetylglucosaminyltransferase (EC 2.4.1.198). Genes: ENSPSIG00000013320.1 (K7G3V0)
  a 1,2-diacyl-sn-glycero-3-phospho-(1D-myo-inositol) + UDP-N-acetyl-alpha-D-glucosamine = a 6-(N-acetyl-alpha-D-glucosaminyl)-1-(1,2-diacyl-sn-glycero-3-phospho)-1D-myo-inositol + UDP + H(+) [RHEA:14789]
Other members. Genes: ENSPSIG00000000497.1 (K7EXI7), ENSPSIG00000001885.1 (K7F1G8), ENSPSIG00000005783.1 (K7FDX5), ENSPSIG00000007267.1 (K7FIP7), ENSPSIG00000007363.1 (K7FJ08), ENSPSIG00000007645.1 (K7FJY6), ENSPSIG00000008927.1 (K7FP53), ENSPSIG00000009903.1 (K7FSC3), ENSPSIG00000013127.1 (K7G2Y6), ENSPSIG00000014321.1 (K7G6Z1), ENSPSIG00000016865.1 (K7GFH3), ENSPSIG00000017303.1 (K7GGT2), ENSPSIG00000018107.1 (K7GJJ4)

Pathway: glycosylphosphatidylinositol-anchor biosynthesis (glycolipid biosynthesis) in Pelodiscus sinensis.
